A KEGG organism pathway
Organism: Labrenzia sp. THAF35 (Prokaryotes > Bacteria > Alphaproteobacteria > Labrenzia)
Derived from the reference map by orthology, which does not show that the pathway is active here.

[Genes]
  recJ (FIU93_22075): Single-stranded-DNA-specific exonuclease RecJ [K07462; EC 3.1.-.-]
  ssb1 (FIU93_06845): Single-stranded DNA-binding protein [K03111]
  ssb2 (FIU93_20765): Single-stranded DNA-binding protein [K03111]
  recF1 (FIU93_04105): DNA replication and repair protein RecF [K03629]
  FIU93_24815: DNA repair protein RecO [K03584]
  recR (FIU93_03590): Recombination protein RecR [K06187]
  FIU93_16405: recombinase A [K03553]
  polA (FIU93_05505): DNA polymerase I [K02335; EC 2.7.7.7]
  ruvA (FIU93_10480): Holliday junction ATP-dependent DNA helicase RuvA [K03550]
  ruvB (FIU93_10490): Holliday junction ATP-dependent DNA helicase RuvB [K03551; EC 5.6.2.4]
  ruvC (FIU93_10475): Crossover junction endodeoxyribonuclease RuvC [K01159; EC 3.1.21.10]
  recG (FIU93_20000): ATP-dependent DNA helicase RecG [K03655; EC 5.6.2.4]
  dnaE2 (FIU93_19440): DNA polymerase III subunit alpha [K02337; EC 2.7.7.7]
  dnaN1 (FIU93_04100): DNA polymerase III subunit beta [K02338; EC 2.7.7.7]
  dnaN2 (FIU93_21245): DNA polymerase III subunit beta [K02338; EC 2.7.7.7]
  dnaN3 (FIU93_22980): DNA polymerase III subunit beta [K02338; EC 2.7.7.7]
  dnaX1 (FIU93_03600): DNA polymerase III subunit tau [K02343; EC 2.7.7.7]
  FIU93_05950: DNA polymerase III subunit delta [K02340; EC 2.7.7.7]
  dnaX2 (FIU93_20245): DNA polymerase III subunit tau [K02341; EC 2.7.7.7]
  dnaQ1 (FIU93_05875): DNA polymerase III subunit epsilon [K02342; EC 2.7.7.7]
  dnaQ2 (FIU93_30780): DNA polymerase III subunit epsilon [K02342; EC 2.7.7.7]
  FIU93_23805: DNA polymerase III subunit chi [K02339; EC 2.7.7.7]
  priA (FIU93_03375): Primosomal protein N' [K04066; EC 5.6.2.4]

This pathway is Homologous recombination - Labrenzia sp. THAF35.
KEGG pathway labt03440
Class: Genetic Information Processing > Replication and repair
